Organism: Acer truncatum
Source: MapMan bin assignment (PLAZA 5.0)

Genes assigned to this bin (2):
- Atru.chr2.3621_Atru.chr2.3623
- Atru.chr5.3493

MapMan bin: Protein biosynthesis > ribosome biogenesis > large ribosomal subunit (LSU) > LSU proteome > component RPL13
Identifier: 17.1.2.1.13
Parent bin: Protein biosynthesis > ribosome biogenesis > large ribosomal subunit (LSU) > LSU proteome
